7,8-dihydroneopterin triphosphate biosynthesis in Cyanobacterium stanieri PCC 7202

Class: Cofactor biosynthesis. Proteins placed by automatic annotation (unreviewed entries).

Sub-pathway: 7,8-dihydroneopterin triphosphate from GTP
Step 1 of 1: GTP cyclohydrolase I (EC 3.5.4.16). Genes: folE (Cyast_1410, K9YKI3), folE (Cyast_1937, K9YNA3)
  GTP + H2O = 7,8-dihydroneopterin 3'-triphosphate + formate + H(+) [RHEA:17473]
